A KEGG organism pathway
Organism: Qipengyuania profunda (Prokaryotes > Bacteria > Alphaproteobacteria > Qipengyuania)
Genes are placed on KEGG's reference pathway by orthology. The organism may not use every step.
Only part of this genome's gene assignments is listed here.

## Reaction sequence 1 (genes listed for only part of it)
Step 1: Pyruvate => (R)-2-Methylmalate. Reaction R07399.
Step 2: (R)-2-Methylmalate <=> 2-Methylmaleate. (R)-2-Methylmalate <=> 2-Methylmaleate + H2O (R03896, EC 4.2.1.35). Catalysed by 3-isopropylmalate/(R)-2-methylmalate dehydratase large subunit: leuC (SD421_07330); 3-isopropylmalate/(R)-2-methylmalate dehydratase small subunit: leuD (SD421_07315).
Step 3: 2-Methylmaleate <=> D-erythro-3-Methylmalate. 2-Methylmaleate + H2O <=> D-erythro-3-Methylmalate (R03898, EC 4.2.1.35). Catalysed by 3-isopropylmalate/(R)-2-methylmalate dehydratase large subunit: leuC; 3-isopropylmalate/(R)-2-methylmalate dehydratase small subunit: leuD.
Step 4: D-erythro-3-Methylmalate <=> 2-Oxobutanoate. 2-Oxobutanoate + CO2 + NADH + H+ <=> D-erythro-3-Methylmalate + NAD+ (R00994, EC 1.1.1.85). Catalysed by 3-isopropylmalate dehydrogenase: leuB (SD421_08630).

## Further reactions
* Pyruvate => (S)-2-Acetolactate. (S)-2-Acetolactate + CO2 <=> 2 Pyruvate (R00226, EC 2.2.1.6). Catalysed by acetolactate synthase I/II/III large subunit: SD421_01415, SD421_08135, ilvB (SD421_11445), SD421_12330; acetolactate synthase I/III small subunit: ilvN (SD421_11455).
* Itaconate <=> Itaconyl-CoA. ATP + Itaconate + CoA <=> ADP + Orthophosphate + Itaconyl-CoA (R02404, EC 6.2.1.5). Catalysed by succinyl-CoA synthetase alpha subunit: sucD (SD421_08980); succinyl-CoA synthetase beta subunit: sucC (SD421_02160).

The pathway described above: C5-Branched dibasic acid metabolism - Qipengyuania profunda
KEGG pathway qpr00660
Class: Metabolism > Carbohydrate metabolism
